Pantothenate and CoA biosynthesis - Mycobacterium noviomagense
KEGG pathway mnv00770
Organism: Mycobacterium noviomagense (Prokaryotes > Bacteria > Actinomycetota > Mycobacterium)
Derived from the reference map by orthology, which does not show that the pathway is active here.
Only part of this genome's gene assignments is listed here.
Class: Metabolism > Metabolism of cofactors and vitamins

Coenzyme A biosynthesis, pantothenate => CoA (module M00120, complete in this genome):
Step 1: Pantothenate => D-4'-Phosphopantothenate. ATP + Pantothenate <=> ADP + D-4'-Phosphopantothenate (R03018, EC 2.7.1.33). Catalysed by type I pantothenate kinase: coaA (MNVI_06290); type III pantothenate kinase: coaX (MNVI_12840).
Step 2: D-4'-Phosphopantothenate => (R)-4'-Phosphopantothenoyl-L-cysteine. CTP + D-4'-Phosphopantothenate + L-Cysteine <=> CMP + Diphosphate + (R)-4'-Phosphopantothenoyl-L-cysteine (R04231, EC 6.3.2.5). Catalysed by phosphopantothenoylcysteine decarboxylase / phosphopantothenate---cysteine ligase: coaBC (MNVI_36960).
Step 3: (R)-4'-Phosphopantothenoyl-L-cysteine => Pantetheine 4'-phosphate. (R)-4'-Phosphopantothenoyl-L-cysteine <=> Pantetheine 4'-phosphate + CO2 (R03269, EC 4.1.1.36). Catalysed by phosphopantothenoylcysteine decarboxylase / phosphopantothenate---cysteine ligase: coaBC.
Step 4: Pantetheine 4'-phosphate <=> Dephospho-CoA. ATP + Pantetheine 4'-phosphate <=> Diphosphate + Dephospho-CoA (R03035, EC 2.7.7.3). Catalysed by pantetheine-phosphate adenylyltransferase: coaD (MNVI_31660).
Step 5: Dephospho-CoA => CoA. ATP + Dephospho-CoA <=> ADP + CoA (R00130, EC 2.7.1.24). Catalysed by dephospho-CoA kinase: coaE (MNVI_38980).

Pantothenate biosynthesis, valine/L-aspartate => pantothenate (module M00119, complete in this genome):
Step 1: L-Valine <=> 3-Methyl-2-oxobutanoic acid. L-Valine + 2-Oxoglutarate <=> 3-Methyl-2-oxobutanoic acid + L-Glutamate (R01214, EC 2.6.1.42). Catalysed by branched-chain amino acid aminotransferase: ilvE (MNVI_44420).
Step 2: 3-Methyl-2-oxobutanoic acid => 2-Dehydropantoate. 5,10-Methylenetetrahydrofolate + 3-Methyl-2-oxobutanoic acid + H2O <=> Tetrahydrofolate + 2-Dehydropantoate (R01226, EC 2.1.2.11). Catalysed by 3-methyl-2-oxobutanoate hydroxymethyltransferase: panB (MNVI_44790).
Step 3: 2-Dehydropantoate <=> (R)-Pantoate. Reaction R02472.
Step 4: New starting compound: L-Aspartate => beta-Alanine. L-Aspartate <=> beta-Alanine + CO2 (R00489, EC 4.1.1.11). Catalysed by aspartate 1-decarboxylase: panD (MNVI_12850).
Step 5: (R)-Pantoate + beta-Alanine => Pantothenate. ATP + (R)-Pantoate + beta-Alanine <=> AMP + Diphosphate + Pantothenate (R02473, EC 6.3.2.1). Catalysed by pantoate--beta-alanine ligase: panC (MNVI_12860).

Further reactions:
* 3-Aminopropanal => beta-Alanine. 3-Aminopropanal + NAD+ + H2O <=> beta-Alanine + NADH + H+ (R00904, EC 1.2.1.3). Catalysed by aldehyde dehydrogenase (NAD+): MNVI_02420, MNVI_09420, aldA (MNVI_11260), MNVI_17930, MNVI_18500, MNVI_19690, MNVI_29360.
* Pantetheine 4'-phosphate <=> Dephospho-CoA. Dephospho-CoA + H2O <=> Pantetheine 4'-phosphate + AMP (R03036, EC 3.6.1.9). Catalysed by nucleoside triphosphate diphosphatase: mazG (MNVI_06860).
* CoA + Apo-[acyl-carrier protein] => Acyl-carrier protein + Adenosine 3',5'-bisphosphate. CoA + Apo-[acyl-carrier protein] <=> Adenosine 3',5'-bisphosphate + Acyl-carrier protein (R01625, EC 2.7.8.7). Catalysed by holo-[acyl-carrier protein] synthase: acpS (MNVI_02350).
* Pyruvate => (S)-2-Acetolactate. (S)-2-Acetolactate + CO2 <=> 2 Pyruvate (R00226, EC 2.2.1.6). Catalysed by acetolactate synthase I/III small subunit: ilvH (MNVI_31330).
* (S)-2-Acetolactate => (R)-2,3-Dihydroxy-3-methylbutanoate. (R)-2,3-Dihydroxy-3-methylbutanoate + NADP+ <=> (S)-2-Acetolactate + NADPH + H+ (R04439, EC 1.1.1.86). Catalysed by ketol-acid reductoisomerase: ilvC (MNVI_31340).
* (R)-2,3-Dihydroxy-3-methylbutanoate => 3-Methyl-2-oxobutanoic acid. (R)-2,3-Dihydroxy-3-methylbutanoate <=> 3-Methyl-2-oxobutanoic acid + H2O (R04441, EC 4.2.1.9). Catalysed by dihydroxy-acid dehydratase: ilvD (MNVI_19120).
* Pantetheine => Pantetheine 4'-phosphate. ATP + Pantetheine <=> ADP + Pantetheine 4'-phosphate (R02971, EC 2.7.1.33). Catalysed by type I pantothenate kinase: coaA; type III pantothenate kinase: coaX.
* N-((R)-Pantothenoyl)-L-cysteine => (R)-4'-Phosphopantothenoyl-L-cysteine. ATP + N-((R)-Pantothenoyl)-L-cysteine <=> ADP + (R)-4'-Phosphopantothenoyl-L-cysteine (R04391, EC 2.7.1.33). Catalysed by type I pantothenate kinase: coaA; type III pantothenate kinase: coaX.

Modules complete in this genome:
* Valine/isoleucine biosynthesis, pyruvate => valine / 2-oxobutanoate => isoleucine (M00019)
* Pantothenate biosynthesis, valine/L-aspartate => pantothenate (M00119)
* Coenzyme A biosynthesis, pantothenate => CoA (M00120)
